L-methionine biosynthesis via de novo pathway in Alicyclobacillus sacchari

Class: Amino-acid biosynthesis. Proteins placed by automatic annotation (unreviewed entries).

Sub-pathway: L-homoserine from L-aspartate
Step 1 of 3: aspartate kinase (EC 2.7.2.4). Genes: C7445_106141 (A0A4R8LQ16), C7445_10286 (A0A4R8LSK1)
  L-aspartate + ATP = 4-phospho-L-aspartate + ADP [RHEA:23776]
Step 2 of 3: aspartate-semialdehyde dehydrogenase (EC 1.2.1.11). Genes: asd (C7445_10285, A0A4R8LSB8)
  L-aspartate 4-semialdehyde + phosphate + NADP(+) = 4-phospho-L-aspartate + NADPH + H(+) [RHEA:24284]
Step 3 of 3: homoserine dehydrogenase (EC 1.1.1.3). Genes: C7445_103107 (A0A4R8LR58), C7445_101178 (A0A4R8LUH9)
  L-homoserine + NADP(+) = L-aspartate 4-semialdehyde + NADPH + H(+) [RHEA:15761]

Sub-pathway: L-methionine from L-homocysteine (MetE route)
Step 1 of 1: 5-methyltetrahydropteroyltriglutamate--homocysteine S-methyltransferase (EC 2.1.1.14). Genes: metE (C7445_11056, A0A4R8LJM2)
  5-methyltetrahydropteroyltri-L-glutamate + L-homocysteine = tetrahydropteroyltri-L-glutamate + L-methionine [RHEA:21196]

Sub-pathway: L-methionine from L-homocysteine (MetH route)
Step 1 of 1: methionine synthase (EC 2.1.1.13). Genes: C7445_102169 (A0A4R8LSI0)
  (6S)-5-methyl-5,6,7,8-tetrahydrofolate + L-homocysteine = (6S)-5,6,7,8-tetrahydrofolate + L-methionine [RHEA:11172]

Sub-pathway: O-acetyl-L-homoserine from L-homoserine
Step 1 of 1: homoserine O-acetyltransferase (EC 2.3.1.31). Genes: metAA (C7445_105157, A0A4R8LP13)
  L-homoserine + acetyl-CoA = O-acetyl-L-homoserine + CoA [RHEA:13701]
